Tricarboxylic acid cycle in Actibacterium lipolyticum

Class: Carbohydrate metabolism. Proteins placed by automatic annotation (unreviewed entries).

Sub-pathway: isocitrate from oxaloacetate
Step 1 of 2: citrate synthase (unknown stereospecificity) (EC 2.3.3.16); citrate (Si)-synthase (EC 2.3.3.1). Genes: gltA_1 (COL8621_02019, A0A238KKJ0)
  oxaloacetate + acetyl-CoA + H2O = citrate + CoA + H(+) [RHEA:16845]
Step 2 of 2: aconitate hydratase (EC 4.2.1.3); 2-methylisocitrate dehydratase (EC 4.2.1.99). Genes: acnA (COL8621_01918, A0A238KHE5)
  citrate = D-threo-isocitrate [RHEA:10336]
  (2S,3R)-3-hydroxybutane-1,2,3-tricarboxylate = 2-methyl-cis-aconitate + H2O [RHEA:17941]

Sub-pathway: succinate from succinyl-CoA (ligase route)
Step 1 of 1: succinate--CoA ligase (ADP-forming) (EC 6.2.1.5); succinate--CoA ligase (GDP-forming) (EC 6.2.1.4). Genes: sucD (COL8621_00294, A0A238JMM4)
  succinate + ATP + CoA = succinyl-CoA + ADP + phosphate [RHEA:17661]
  GTP + succinate + CoA = succinyl-CoA + GDP + phosphate [RHEA:22120]
Step 1 of 1: succinate--CoA ligase (ADP-forming) (EC 6.2.1.5); succinate--CoA ligase (GDP-forming) (EC 6.2.1.4); malate--CoA ligase (EC 6.2.1.9). Genes: sucC (COL8621_00295, A0A238JLR4)
  succinate + ATP + CoA = succinyl-CoA + ADP + phosphate [RHEA:17661]
  GTP + succinate + CoA = succinyl-CoA + GDP + phosphate [RHEA:22120]
  (S)-malate + ATP + CoA = (S)-malyl-CoA + ADP + phosphate [RHEA:26193]

Sub-pathway: fumarate from succinate (eukaryal route)
Step 1 of 1: succinate dehydrogenase (EC 1.3.5.1). Genes: sdhA (COL8621_00305, A0A238JLT2), sdhB (COL8621_00310, A0A238JLT8)
  a quinone + succinate = fumarate + a quinol [RHEA:40523]

Sub-pathway: (S)-malate from fumarate
Step 1 of 1: fumarate hydratase (EC 4.2.1.2). Genes: fumC (COL8621_01422, A0A238JVF0)
  (S)-malate = fumarate + H2O [RHEA:12460]

Not placed at a step:
Other members. Genes: COL8621_00304 (A0A238JMP4)
